One subsystem of EMBL GEMs Ornithobacterium rhinotracheale DSM 15997, a genome-scale metabolic model of Ornithobacterium rhinotracheale DSM 15997: 9 reactions and 12 genes.
The model file names no subsystems; reactions are grouped by the subsystem or pathway that their identifiers have in BiGG, VMH, KEGG or MetaCyc, so a group may be only a fragment of its pathway.

1. Oxoglutarate dehydrogenase (dihydrolipoamide S-succinyltransferase), EC 2.3.1.61
   CoA + S Succinyldihydrolipoamide -> Succinyl-CoA + Dihydrolipoamide  (cytosol)
   Genes: ORNRH_RS09015 [WP_014791542_1]

2. Succinyl-CoA synthetase (ADP-forming), EC 6.2.1.5
   ATP + CoA + Succinate <-> ADP + Phosphate + Succinyl-CoA  (cytosol)
   Genes: sucC [WP_014790434_1] and sucD [WP_014790537_1]

3. Fumarase, EC 4.2.1.2
   Fumarate + H2O <-> L-Malate  (cytosol)
   Genes: fumC [WP_014790583_1]

4. Malate dehydrogenase, EC 1.1.1.37
   L-Malate + NAD+ <-> H+ + NADH + Oxaloacetate  (cytosol)
   Genes: mdh [WP_014790462_1]

5. Citrate synthase, EC 2.3.3.3
   Acetyl-CoA + H2O + Oxaloacetate -> Citrate + CoA + H+  (cytosol)
   Genes: ORNRH_RS02170 [WP_014790273_1]

6. Aconitase, EC 4.2.1.3
   Citrate <-> Isocitrate  (cytosol)
   Genes: ORNRH_RS02570 [WP_014790353_1]

7. Isocitrate dehydrogenase (NADP), EC 1.1.1.42
   Isocitrate + NADP+ <-> 2-Oxoglutarate + CO2 + NADPH  (cytosol)
   Genes: ORNRH_RS00435 [WP_014789947_1]

8. 2-Oxogluterate dehydrogenase, EC 2.3.1.61
   2-Oxoglutarate + CoA + NAD+ -> CO2 + NADH + Succinyl-CoA  (cytosol)
   Genes: WP_014790021.1 and ORNRH_RS06105 [WP_014791014_1] and odhB [WP_014791015_1]

9. 2 oxoglutarate decarboxylase, EC 4.1.1.71
   2-Oxoglutarate + H+ -> CO2 + Succinic semialdehyde  (cytosol)
   Genes: menD [WP_014791298_1]

Subsystem: Citric Acid Cycle